Nucleotide excision repair - Candidatus Methylopumilus rimovensis
KEGG pathway mrk03420
Organism: Candidatus Methylopumilus rimovensis (Prokaryotes > Bacteria > Betaproteobacteria > Methylopumilus)
The steps and any description are KEGG's general ones. This genome's genes are matched to them by orthology.
Only part of this genome's gene assignments is listed here.
Class: Genetic Information Processing > Replication and repair

Nucleotide excision repair (NER) is a mechanism to recognize and repair bulky DNA damage caused by compounds, environmental carcinogens, and exposure to UV-light. In humans hereditary defects in the NER pathway are linked to at least three diseases: xeroderma pigmentosum (XP), Cockayne syndrome (CS), and trichothiodystrophy (TTD). The repair of damaged DNA involves at least 30 polypeptides within two different sub-pathways of NER known as transcription-coupled repair (TCR-NER) and global genome repair (GGR-NER). TCR refers to the expedited repair of lesions located in the actively transcribed strand of genes by RNA polymerase II (RNAP II). In GGR-NER the first step of damage recognition involves XPC-hHR23B complex together with XPE complex (in prokaryotes, uvrAB complex). The following steps of GGR-NER and TCR-NER are similar.

## Genes
ligA (FIT61_03255): DNA ligase (NAD+) [K01972; EC 6.5.1.2]
polA (FIT61_05580): DNA polymerase I [K02335; EC 2.7.7.7]
uvrA (FIT61_00855): excinuclease ABC subunit A [K03701]
uvrB (FIT61_03510): excinuclease ABC subunit B [K03702]
uvrC (FIT61_04590): excinuclease ABC subunit C [K03703]
mfd (FIT61_03850): transcription-repair coupling factor (superfamily II helicase) [K03723; EC 5.6.2.4]
